Predicted complex ABCB7-ABCC1-ACSL4-AFG3L2 and others
Organism: Homo sapiens
Complex Portal accession: CPX-19565

Components:
1. SCD (Stearoyl-CoA desaturase, UniProt O00767)
2. XPO1 (Exportin-1, UniProt O14980)
3. AGPAT2 (1-acyl-sn-glycerol-3-phosphate acyltransferase beta, UniProt O15120)
4. TM9SF1 (Transmembrane 9 superfamily member 1, UniProt O15321)
5. XPOT (Exportin-T, UniProt O43592)
6. ACSL4 (Long-chain-fatty-acid--CoA ligase 4, UniProt O60488)
7. ABCB7 (Iron-sulfur clusters transporter ABCB7, mitochondrial, UniProt O75027)
8. ATP1A3 (Sodium/potassium-transporting ATPase subunit alpha-3, UniProt P13637)
9. ABCC1 (ATP-binding cassette sub-family C member 1, UniProt P33527)
10. VDAC2 (Non-selective voltage-gated ion channel VDAC2, UniProt P45880)
11. ATP1B3 (Sodium/potassium-transporting ATPase subunit beta-3, UniProt P54709)
12. CSE1L (Exportin-2, UniProt P55060)
13. TRIP13 (Pachytene checkpoint protein 2 homolog, UniProt Q15645)
14. GPAT3 (Glycerol-3-phosphate acyltransferase 3, UniProt Q53EU6)
15. COX15 (Heme A synthase COX15, UniProt Q7KZN9)
16. GPAT4 (Glycerol-3-phosphate acyltransferase 4, UniProt Q86UL3)
17. THEM6 (Protein THEM6, UniProt Q8WUY1)
18. LPGAT1 (Acyl-CoA:lysophosphatidylglycerol acyltransferase 1, UniProt Q92604)
19. GCN1 (Stalled ribosome sensor GCN1, UniProt Q92616)
20. NUP205 (Nuclear pore complex protein Nup205, UniProt Q92621)
21. CHP1 (Calcineurin B homologous protein 1, UniProt Q99653)
22. ALG1 (Chitobiosyldiphosphodolichol beta-mannosyltransferase, UniProt Q9BT22)
23. DERL2 (Derlin-2, UniProt Q9GZP9)
24. TMEM126A (Transmembrane protein 126A, UniProt Q9H061)
25. TMEM165 (Putative divalent cation/proton antiporter TMEM165, UniProt Q9HC07)
26. ATXN10 (Ataxin-10, UniProt Q9UBB4)
27. DHCR7 (7-dehydrocholesterol reductase, UniProt Q9UBM7)
28. AMFR (E3 ubiquitin-protein ligase AMFR, UniProt Q9UKV5)
29. AFG3L2 (Mitochondrial inner membrane m-AAA protease component AFG3L2, UniProt Q9Y4W6)
30. AUP1 (Lipid droplet-regulating VLDL assembly factor AUP1, UniProt Q9Y679)
31. CEPT1 (Choline/ethanolaminephosphotransferase 1, UniProt Q9Y6K0)

hu.MAP: huMAP3_06791.1
Evidence: machine learning method evidence used in automatic assertion (ECO:0008004)